Adenosylcobalamin biosynthesis in Amycolatopsis coloradensis

Class: Cofactor biosynthesis. Proteins placed by automatic annotation (unreviewed entries).

Sub-pathway: cob(II)yrinate a,c-diamide from precorrin-2 (aerobic route)
Step 9 of 10: hydrogenobyrinic acid a,c-diamide synthase (glutamine-hydrolyzing) (EC 6.3.5.9). Genes: cobB (BS329_29925, A0A1R0KK11)
  hydrogenobyrinate + 2 L-glutamine + 2 ATP + 2 H2O = hydrogenobyrinate a,c-diamide + 2 L-glutamate + 2 ADP + 2 phosphate + 2 H(+) [RHEA:12544]

Sub-pathway: adenosylcobalamin from cob(II)yrinate a,c-diamide
Step 2 of 7: corrinoid adenosyltransferase (EC 2.5.1.17). Genes: BS329_18445 (A0A1R0KRL3)
  2 cob(II)yrinate a,c diamide + reduced [electron-transfer flavoprotein] + 2 ATP = 2 adenosylcob(III)yrinate a,c-diamide + 2 triphosphate + oxidized [electron-transfer flavoprotein] + 3 H(+) [RHEA:11528]
  2 cob(II)alamin + reduced [electron-transfer flavoprotein] + 2 ATP = 2 adenosylcob(III)alamin + 2 triphosphate + oxidized [electron-transfer flavoprotein] + 3 H(+) [RHEA:28671]
Step 5 of 7: adenosylcobinamide-phosphate guanylyltransferase (EC 2.7.7.62); adenosylcobinamide kinase (EC 2.7.1.156). Genes: BS329_29885 (A0A1R0KK18)
  adenosylcob(III)inamide phosphate + GTP + H(+) = adenosylcob(III)inamide-GDP + diphosphate [RHEA:22712]
  adenosylcob(III)inamide + ATP = adenosylcob(III)inamide phosphate + ADP + H(+) [RHEA:15769]
  adenosylcob(III)inamide + GTP = adenosylcob(III)inamide phosphate + GDP + H(+) [RHEA:15765]
Step 7 of 7: adenosylcobinamide-GDP ribazoletransferase (EC 2.7.8.26). Genes: cobS (BS329_29895, A0A1R0KKF4)
  alpha-ribazole + adenosylcob(III)inamide-GDP = adenosylcob(III)alamin + GMP + H(+) [RHEA:16049]
  alpha-ribazole 5'-phosphate + adenosylcob(III)inamide-GDP = adenosylcob(III)alamin 5'-phosphate + GMP + H(+) [RHEA:23560]

Not placed at a step:
Other members. Genes: cobD (BS329_29880, A0A1R0KK15), BS329_29980 (A0A1R0KK20), cobH (BS329_29985, A0A1R0KK24), BS329_29940 (A0A1R0KK25), BS329_29945 (A0A1R0KK29), cobQ (BS329_29875, A0A1R0KK33), BS329_29955 (A0A1R0KK48), cobD (BS329_23485, A0A1R0KQQ3)
